Organism: Parageobacillus thermantarcticus. Proteins placed by automatic annotation (unreviewed entries).

Member: cytochrome-c oxidase (EC 7.1.1.9). Genes: SAMN05192569_101275 (A0A1I0T493)
  4 Fe(II)-[cytochrome c] + O2 + 8 H(+)(in) = 4 Fe(III)-[cytochrome c] + 2 H2O + 4 H(+)(out) [RHEA:11436]
Member: cytochrome-c oxidase (EC 7.1.1.9). Genes: SAMN05192569_100476 (A0A1I0SSM2)
  4 Fe(II)-[cytochrome c] + O2 + 8 H(+)(in) = 4 Fe(III)-[cytochrome c] + 2 H2O + 4 H(+)(out) [RHEA:11436]
  2 a quinol + O2 = 2 a quinone + 2 H2O [RHEA:55376]

Pathway: oxidative phosphorylation (energy metabolism) in Parageobacillus thermantarcticus.
